3-methylthiopropanoate biosynthesis

Organism: Humulus lupulus
Source: HopCyc enzyme list, placed on PMN pathways by enzyme name (computationally predicted pathway/genome database)

Identifier: PWY-5389
Synonyms: methylthiopropionate biosynthesis
Pathway class: Sulfur-Containing Secondary Compound Biosynthesis
Evidence in the reference record: computational

Summary (from the reference record of this pathway):
General Background 3-Methylthiopropionate is produced by several routes: (i) catabolism of methionine [PMID 479166], (ii) demethylation of dimethylsulfoniopropionate in bacteria [PMID 8899985] or (iii) a shunt route of the methylthiopropionate biosynthesis. In the latter route, represented here, 1,2-dihydroxy-3-keto-5-methylthiopentene is oxidized to formate and 3-methylthioproprionate. The purpose of this shunt route, also known as the off-pathway reaction of methionine salvage, is yet unknown; it has been postulated that it might provide a mechanism for regulating methionine levels in vivo [PMID 11371200]. This Pathway in Plants: In plants, the production of 3-methylthiopropionate remains uncertain. Indeed, this compound is cytotoxic to plant cells and has been reported in leaves of cassava infected by Xanthomonas campestris as a blight-inducing toxin. and is produced by phytopathogens and by soil-organisms for which it is described as an antimicrobial substance that also affects the growth of plant seedlings [PMID 12715879]. Key Notes on the plant Enzymes: The enzyme responsible for the formation of 3-S-methylmercaptopropionate is acireductone dioxygenase. This enzyme has been found in a number of species and has been shown to be involved in the catalysis of two reactions: the Fe2+-dependent conversion of 1,2-dihydroxy-5-(methylthio)pent-1-en-3-one into 2-oxo-4-methylthiobutanoate (EC 1.13.11.53) and the Ni2+-dependent conversion of the same substrate into 3-S-methylmercaptopropionate (EC 1.13.11.54) [PMID 16989860]. This enzyme has been characterized for Klebsiella pneumoniae (see acireductone dioxygenase [Ni(II)-requiring]) and in rice. The latter was shown to catalyze mostly the Fe2+-acireductone dioxygenase step. Indeed, this enzyme appears to have a preference for Fe2+ rather than Ni2+ suggesting it might be involved mostly in the methionine salvage I (bacteria and plants) rather than the shunt pathway producing the cytotoxic compound 3-S-methylthiopropionate [PMID 16297065].

Reactions in order:
1. 1,2-dihydroxy-5-(methylsulfanyl)pent-1-en-3-one + dioxygen => H+ + 3-(methylsulfanyl)propanoate + formate + carbon monoxide (EC 1.13.11.53; R146-RXN)
   enzyme: 1,2-dihydroxy-5-(methylthio)pent-1-en-3-one:oxygen oxidoreductase (formate- and CO-forming), encoded by 000384F.G21

Genes (1): 000384F.G21
